TRNA-queuosine biosynthesis in Epibacterium ulvae

Class: tRNA modification. Proteins placed by automatic annotation (unreviewed entries).

Member: preQ1 synthase (EC 1.7.1.13). Genes: queF (SAMN04488118_10169, A0A1G5PJ31)
  7-aminomethyl-7-carbaguanine + 2 NADP(+) = 7-cyano-7-carbaguanine + 2 NADPH + 3 H(+) [RHEA:13409]
Member: tRNA-guanosine(34) preQ1 transglycosylase (EC 2.4.2.29). Genes: tgt (SAMN04488118_10523, A0A1G5QMZ2)
  7-aminomethyl-7-carbaguanine + guanosine(34) in tRNA = 7-aminomethyl-7-carbaguanosine(34) in tRNA + guanine [RHEA:24104]
Member: S-adenosylmethionine:tRNA ribosyltransferase-isomerase (EC 2.4.99.17). Genes: queA (SAMN04488118_112107, A0A1G5RCY4)
  7-aminomethyl-7-carbaguanosine(34) in tRNA + S-adenosyl-L-methionine = epoxyqueuosine(34) in tRNA + adenine + L-methionine + 2 H(+) [RHEA:32155]
Member: epoxyqueuosine reductase (EC 1.17.99.6). Genes: queG (SAMN04488118_10615, A0A1G5QW56)
  epoxyqueuosine(34) in tRNA + AH2 = queuosine(34) in tRNA + A + H2O [RHEA:32159]
